Organism: Olea europaea
Source: MapMan bin assignment (PLAZA 5.0)

Proton-translocating pyrophosphatase (4):
Oeu027838.1 Oeu055944.1 Oeu060118.1 Oeu000528.1

Proton-translocating pyrophosphatase (3):
Oeu042879.1 Oeu052329.1 Oeu052328.1

MapMan bin: Solute transport > primary active transport > VHP PPase family
Identifier: 24.1.4
Parent bin: Solute transport > primary active transport
Child terms with annotated genes: Solute transport > primary active transport > VHP PPase family > proton-translocating pyrophosphatase (VHP1) (4); Solute transport > primary active transport > VHP PPase family > proton-translocating pyrophosphatase (VHP2) (3)
